A KEGG organism pathway
Organism: Bombyx mandarina (wild silkworm) (Eukaryotes > Animals > Insects > Lepidoptera)
Genes are placed on KEGG's reference pathway by orthology. The organism may not use every step.

Reactions:
  Globoside => Globotriaosylceramide. H2O + Globoside <=> N-Acetyl-D-galactosamine + Globotriaosylceramide (R05963, EC 3.2.1.52). Catalysed by hexosaminidase: GlcNAcase2 (114244959), GlcNAcase3 (114244972), Hexo1 (114248748), Hexo2 (114249259), 114250412.
  Forssman antigen => Globoside. H2O + Forssman antigen <=> N-Acetyl-D-galactosamine + Globoside (R05966, EC 3.2.1.49). Catalysed by alpha-N-acetylgalactosaminidase: 114246283.

This pathway is Glycosphingolipid biosynthesis - globo and isoglobo series - Bombyx mandarina (wild silkworm).
KEGG pathway bman00603
Class: Metabolism > Glycan biosynthesis and metabolism
